Organism: Streptomyces spinoverrucosus. Proteins placed by automatic annotation (unreviewed entries).

Sub-pathway: iminoaspartate from L-aspartate (oxidase route)
Step 1 of 1: L-aspartate oxidase (EC 1.4.3.16). Genes: nadB (SSP24_76890, A0A4Y3VSU8)
  L-aspartate + O2 = iminosuccinate + H2O2 [RHEA:25876]

Sub-pathway: nicotinate D-ribonucleotide from nicotinate
Step 1 of 1: nicotinate phosphoribosyltransferase (EC 6.3.4.21). Genes: SSP24_70140 (A0A4Y3VUL6)
  5-phospho-alpha-D-ribose 1-diphosphate + nicotinate + ATP + H2O = nicotinate beta-D-ribonucleotide + ADP + phosphate + diphosphate [RHEA:36163]

Sub-pathway: quinolinate from L-kynurenine
Step 2 of 3: kynureninase (EC 3.7.1.3). Genes: kynU (SSP24_39410, A0A4Y3VMM6)
  3-hydroxy-L-kynurenine + H2O = 3-hydroxyanthranilate + L-alanine + H(+) [RHEA:25143]
  L-kynurenine + H2O = anthranilate + L-alanine + H(+) [RHEA:16813]

Sub-pathway: quinolinate from iminoaspartate
Step 1 of 1: quinolinate synthase (EC 2.5.1.72). Genes: nadA (SSP24_64840, A0A4Y3VT41)
  iminosuccinate + dihydroxyacetone phosphate = quinolinate + phosphate + 2 H2O + H(+) [RHEA:25888]

Sub-pathway: nicotinate D-ribonucleotide from quinolinate
Step 1 of 1: nicotinate-nucleotide diphosphorylase (carboxylating) (EC 2.4.2.19). Genes: SSP24_76880 (A0A4Y3VTS3)
  nicotinate beta-D-ribonucleotide + CO2 + diphosphate = quinolinate + 5-phospho-alpha-D-ribose 1-diphosphate + 2 H(+) [RHEA:12733]

Sub-pathway: deamido-NAD(+) from nicotinate D-ribonucleotide
Step 1 of 1: nicotinate-nucleotide adenylyltransferase (EC 2.7.7.18). Genes: nadD (SSP24_36720, A0A4Y3VGJ6)
  nicotinate beta-D-ribonucleotide + ATP + H(+) = deamido-NAD(+) + diphosphate [RHEA:22860]

Sub-pathway: NAD(+) from deamido-NAD(+) (L-Gln route)
Step 1 of 1: NAD(+) synthase (glutamine-hydrolyzing) (EC 6.3.5.1). Genes: nadE (SSP24_75740, A0A4Y3VW59)
  deamido-NAD(+) + L-glutamine + ATP + H2O = L-glutamate + AMP + diphosphate + NAD(+) + H(+) [RHEA:24384]

Pathway: NAD(+) biosynthesis (cofactor biosynthesis) in Streptomyces spinoverrucosus.
